Organism: Salibacterium salarium. Proteins placed by automatic annotation (unreviewed entries).

Sub-pathway: (4-hydroxyphenyl)pyruvate from prephenate (NAD(+) route)
Step 1 of 1: prephenate dehydrogenase (EC 1.3.1.12). Genes: D7Z54_08920 (A0A3R9PM19), D7Z54_10835 (A0A3R9QLI1)
  prephenate + NAD(+) = 3-(4-hydroxyphenyl)pyruvate + CO2 + NADH [RHEA:13869]

Pathway: L-tyrosine biosynthesis (amino-acid biosynthesis) in Salibacterium salarium.
